Carbohydrate-active enzymes of one genome, by CAZy family (locus or protein name [GenBank protein]).
Glycoside Hydrolases (GH) in 6 proteins; GlycosylTransferases (GT) in 24 proteins; Carbohydrate Esterases (CE) in 1 proteins; Carbohydrate-Binding Modules (CBM) in 4 proteins

GH3
  L3D26_06875 (NagZ) [XVE20184.1]
GH23
  L3D26_03375 [XVE21662.1]
  L3D26_11260 [XVE20991.1]
  L3D26_04495 [XVE22165.1]
GH23+CBM50+CBM50+CBM50+CBM50+CBM50+CBM50
  L3D26_02305 [XVE21483.1]
GH103
  L3D26_09730 [XVE20710.1]
GT1
  L3D26_03565 [XVE21698.1]
GT2
  L3D26_06650 [XVE20150.1]
  L3D26_01150 [XVE21279.1]
  L3D26_08290 [XVE20444.1]
GT4
  L3D26_10325 [XVE20821.1]
  L3D26_11250 [XVE20989.1]
  L3D26_06645 [XVE20149.1]
  L3D26_10315 [XVE20819.1]
GT8
  L3D26_02410 (fragment) [XVE21500.1]
  L3D26_04770 [XVE21914.1]
GT8+GT2
  L3D26_09165 [XVE20609.1]
GT19
  L3D26_07405 (LpxB) [XVE20283.1]
GT25
  L3D26_06625 [XVE20145.1]
  L3D26_06635 [XVE20147.1]
GT28
  L3D26_11390 (MurG) [XVE22223.1]
GT30
  L3D26_10395 [XVE20835.1]
GT32
  L3D26_06630 [XVE20146.1]
GT41
  L3D26_00705 [XVE21199.1]
GT51
  L3D26_09710 (MtgA) [XVE20706.1]
  L3D26_07265 (MrcB) [XVE20258.1]
  L3D26_01015 [XVE21256.1]
GT119
  L3D26_09170 (FtsW) [XVE20610.1]
  L3D26_08295 (RodA) [XVE20445.1]
CE11
  L3D26_11360 (LpxC) [XVE21008.1]
CBM50
  L3D26_03815 [XVE21743.1]
  L3D26_07780 (LysM) [XVE20350.1]
  L3D26_10730 [XVE20891.1]

The entry described above is Moraxella sp. ZY21109.